# Phosphatidylinositol signaling system - Cryptococcus depauperatus
KEGG pathway cdep04070
Organism: Cryptococcus depauperatus (Eukaryotes > Fungi > Basidiomycetes > Tremellomycetes)
Genes are placed on KEGG's reference pathway by orthology. The organism may not use every step.
Class: Environmental Information Processing > Signal transduction

Reactions
  1D-myo-Inositol 3-phosphate => myo-Inositol. 1D-myo-Inositol 3-phosphate + H2O <=> myo-Inositol + Orthophosphate (R01187, EC 3.1.3.25). Catalysed by myo-inositol-1(or 4)-monophosphatase: L203_105034 (91089243).
  myo-Inositol + CDP-diacylglycerol => 1-Phosphatidyl-D-myo-inositol. CDP-diacylglycerol + myo-Inositol <=> CMP + 1-Phosphatidyl-D-myo-inositol (R01802, EC 2.7.8.11). Catalysed by CDP-diacylglycerol--inositol 3-phosphatidyltransferase: L203_102322 (91086534).
  1-Phosphatidyl-D-myo-inositol => 1,2-Diacyl-sn-glycerol + Inositol 1-phosphate. 1-Phosphatidyl-D-myo-inositol + H2O <=> Inositol 1-phosphate + 1,2-Diacyl-sn-glycerol (R03332, EC 3.1.4.11). Catalysed by phosphatidylinositol phospholipase C, delta: L203_105558 (91089767).
  Inositol 1-phosphate => myo-Inositol. Inositol 1-phosphate + H2O <=> myo-Inositol + Orthophosphate (R01185, EC 3.1.3.25). Catalysed by myo-inositol-1(or 4)-monophosphatase: L203_105034.
  Phosphatidate => CDP-diacylglycerol. CTP + Phosphatidate <=> Diphosphate + CDP-diacylglycerol (R01799, EC 2.7.7.41). Catalysed by phosphatidate cytidylyltransferase: L203_103933 (91088143).
  1-Phosphatidyl-D-myo-inositol => 1-Phosphatidyl-1D-myo-inositol 4-phosphate. ATP + 1-Phosphatidyl-D-myo-inositol <=> ADP + 1-Phosphatidyl-1D-myo-inositol 4-phosphate (R03361, EC 2.7.1.67). Catalysed by phosphatidylinositol 4-kinase A: L203_106098 (91090306); phosphatidylinositol 4-kinase B: L203_101307 (91085520).
  1-Phosphatidyl-1D-myo-inositol 4-phosphate => 1-Phosphatidyl-D-myo-inositol 4,5-bisphosphate. ATP + 1-Phosphatidyl-1D-myo-inositol 4-phosphate <=> ADP + 1-Phosphatidyl-D-myo-inositol 4,5-bisphosphate (R03469, EC 2.7.1.68). Catalysed by 1-phosphatidylinositol-4-phosphate 5-kinase: L203_103655 (91087865).
  1-Phosphatidyl-D-myo-inositol 4,5-bisphosphate => D-myo-Inositol 1,4,5-trisphosphate + 1,2-Diacyl-sn-glycerol. 1-Phosphatidyl-D-myo-inositol 4,5-bisphosphate + H2O <=> D-myo-Inositol 1,4,5-trisphosphate + 1,2-Diacyl-sn-glycerol (R03435, EC 3.1.4.11). Catalysed by phosphatidylinositol phospholipase C, delta: L203_105558.
  myo-Inositol 4-phosphate => myo-Inositol. myo-Inositol 4-phosphate + H2O <=> myo-Inositol + Orthophosphate (R01186, EC 3.1.3.25). Catalysed by myo-inositol-1(or 4)-monophosphatase: L203_105034.
  1D-myo-Inositol 1,3,4,6-tetrakisphosphate => 1D-myo-Inositol 1,3,4,5,6-pentakisphosphate. ATP + 1D-myo-Inositol 1,3,4,6-tetrakisphosphate <=> ADP + 1D-myo-Inositol 1,3,4,5,6-pentakisphosphate (R03478, EC 2.7.1.140). Catalysed by inositol-polyphosphate multikinase: L203_101023 (91085237), L203_106435 (91090643).
  Phytic acid => 1-Diphosinositol pentakisphosphate. ATP + Phytic acid <=> ADP + 1-Diphosinositol pentakisphosphate (R05799, EC 2.7.4.24). Catalysed by inositol-hexakisphosphate/diphosphoinositol-pentakisphosphate 1-kinase: L203_101029 (91085243).
  1-Diphosinositol pentakisphosphate => 1D-myo-Inositol 1,5-bis(diphosphate) 2,3,4,6-tetrakisphosphate. ATP + 1-Diphosinositol pentakisphosphate <=> ADP + 1D-myo-Inositol 1,5-bis(diphosphate) 2,3,4,6-tetrakisphosphate (R10548, EC 2.7.4.21). Catalysed by inositol-hexakisphosphate 5-kinase: L203_100783 (91084997).
  Phytic acid => 5-PP-InsP5. ATP + Phytic acid <=> ADP + 5-PP-InsP5 (R09087, EC 2.7.4.21). Catalysed by inositol-hexakisphosphate 5-kinase: L203_100783.
  5-PP-InsP5 => 1D-myo-Inositol 1,5-bis(diphosphate) 2,3,4,6-tetrakisphosphate. ATP + 5-PP-InsP5 <=> ADP + 1D-myo-Inositol 1,5-bis(diphosphate) 2,3,4,6-tetrakisphosphate (R08964, EC 2.7.4.24). Catalysed by inositol-hexakisphosphate/diphosphoinositol-pentakisphosphate 1-kinase: L203_101029.
  1D-myo-Inositol 1,3,4,5-tetrakisphosphate => 1D-myo-Inositol 1,3,4,5,6-pentakisphosphate. ATP + 1D-myo-Inositol 1,3,4,5-tetrakisphosphate <=> ADP + 1D-myo-Inositol 1,3,4,5,6-pentakisphosphate (R10953, EC 2.7.1.151). Catalysed by inositol-polyphosphate multikinase: L203_101023, L203_106435.
  D-myo-Inositol 1,4,5-trisphosphate => 1D-myo-Inositol 1,4,5,6-tetrakisphosphate. ATP + D-myo-Inositol 1,4,5-trisphosphate <=> ADP + 1D-myo-Inositol 1,4,5,6-tetrakisphosphate (R05800, EC 2.7.1.151). Catalysed by inositol-polyphosphate multikinase: L203_101023, L203_106435.
  1D-myo-Inositol 1,4,5,6-tetrakisphosphate => 1D-myo-Inositol 1,3,4,5,6-pentakisphosphate. ATP + 1D-myo-Inositol 1,4,5,6-tetrakisphosphate <=> ADP + 1D-myo-Inositol 1,3,4,5,6-pentakisphosphate (R05801, EC 2.7.1.151). Catalysed by inositol-polyphosphate multikinase: L203_101023, L203_106435.
  1-Phosphatidyl-D-myo-inositol 4,5-bisphosphate => 1-Phosphatidyl-1D-myo-inositol 4-phosphate. 1-Phosphatidyl-D-myo-inositol 4,5-bisphosphate + H2O <=> 1-Phosphatidyl-1D-myo-inositol 4-phosphate + Orthophosphate (R04404, EC 3.1.3.36). Catalysed by inositol polyphosphate 5-phosphatase INPP5B/F: L203_105322 (91089531); synaptojanin: L203_105979 (91090187).
  1-Phosphatidyl-1D-myo-inositol 3-phosphate => 1-Phosphatidyl-D-myo-inositol. 1-Phosphatidyl-1D-myo-inositol 3-phosphate + H2O <=> 1-Phosphatidyl-D-myo-inositol + Orthophosphate (R03363, EC 3.1.3.67). Catalysed by phosphatidylinositol-3,4,5-trisphosphate 3-phosphatase and dual-specificity protein phosphatase PTEN: L203_102442 (91086654).
  1-Phosphatidyl-D-myo-inositol => 1-Phosphatidyl-1D-myo-inositol 3-phosphate. ATP + 1-Phosphatidyl-D-myo-inositol <=> ADP + 1-Phosphatidyl-1D-myo-inositol 3-phosphate (R03362, EC 2.7.1.137). Catalysed by phosphatidylinositol 3-kinase: L203_101971 (91086183).
  1-Phosphatidyl-1D-myo-inositol 3-phosphate => 1-Phosphatidyl-1D-myo-inositol 3,5-bisphosphate. ATP + 1-Phosphatidyl-1D-myo-inositol 3-phosphate <=> ADP + 1-Phosphatidyl-1D-myo-inositol 3,5-bisphosphate (R05802, EC 2.7.1.150). Catalysed by 1-phosphatidylinositol-3-phosphate 5-kinase: L203_100217 (91084433), L203_104263 (91088473).
  1-Phosphatidyl-1D-myo-inositol 3,5-bisphosphate => 1-Phosphatidyl-1D-myo-inositol 5-phosphate. 1-Phosphatidyl-1D-myo-inositol 3,5-bisphosphate + H2O <=> 1-Phosphatidyl-1D-myo-inositol 5-phosphate + Orthophosphate (R10928, EC 3.1.3.95). Catalysed by myotubularin-related protein 6/7/8: L203_103651 (91087861).
  Phosphatidylinositol-3,4,5-trisphosphate => 1-Phosphatidyl-D-myo-inositol 4,5-bisphosphate. Phosphatidylinositol-3,4,5-trisphosphate + H2O <=> 1-Phosphatidyl-D-myo-inositol 4,5-bisphosphate + Orthophosphate (R04513, EC 3.1.3.67). Catalysed by phosphatidylinositol-3,4,5-trisphosphate 3-phosphatase and dual-specificity protein phosphatase PTEN: L203_102442.
  Phosphatidylinositol-3,4,5-trisphosphate => 1-Phosphatidyl-1D-myo-inositol 3,4-bisphosphate. Phosphatidylinositol-3,4,5-trisphosphate + H2O <=> 1-Phosphatidyl-1D-myo-inositol 3,4-bisphosphate + Orthophosphate (R09827, EC 3.1.3.36). Catalysed by inositol polyphosphate 5-phosphatase INPP5B/F: L203_105322; synaptojanin: L203_105979.
  1-Phosphatidyl-1D-myo-inositol 4-phosphate => 1,2-Diacyl-sn-glycerol + 1D-myo-Inositol 1,4-bisphosphate. 1-Phosphatidyl-1D-myo-inositol 4-phosphate + H2O <=> 1D-myo-Inositol 1,4-bisphosphate + 1,2-Diacyl-sn-glycerol (R10952, EC 3.1.4.11). Catalysed by phosphatidylinositol phospholipase C, delta: L203_105558.
  1-Phosphatidyl-1D-myo-inositol 4-phosphate => 1-Phosphatidyl-D-myo-inositol. 1-Phosphatidyl-1D-myo-inositol 4-phosphate + H2O <=> 1-Phosphatidyl-D-myo-inositol + Orthophosphate (R11680, EC 3.1.3.-). Catalysed by phosphatidylinositol 4-phosphatase: L203_100308 (91084524); phosphatidylinositol 4-phosphatase: L203_104288 (91088498).
  1-Phosphatidyl-D-myo-inositol => 1-Phosphatidyl-1D-myo-inositol 5-phosphate. ATP + 1-Phosphatidyl-D-myo-inositol <=> ADP + 1-Phosphatidyl-1D-myo-inositol 5-phosphate (R10951, EC 2.7.1.150). Catalysed by 1-phosphatidylinositol-3-phosphate 5-kinase: L203_100217, L203_104263.

Other genes on the map
  L203_100906 (91085120): (RefSeq) calmodulin [K02183]
  L203_104874 (91089083): (RefSeq) uncharacterized protein [K02183]
  L203_100619 (91084834): (RefSeq) uncharacterized protein [K02677; EC 2.7.11.13]
